A KEGG organism pathway
Organism: Burkholderia aenigmatica (Prokaryotes > Bacteria > Betaproteobacteria > Burkholderia)
Derived from the reference map by orthology, which does not show that the pathway is active here.

[Reaction sequence 1]
Step 1: Acetyl-CoA <=> Acetyl phosphate. Acetyl-CoA + Orthophosphate <=> CoA + Acetyl phosphate (R00230, EC 2.3.1.8). Catalysed by phosphate acetyltransferase: L3V59_32135, L3V59_44105, pta (L3V59_18730).
Step 2: Acetyl phosphate <=> Acetate. ATP + Acetate <=> ADP + Acetyl phosphate (R00315, EC 2.7.2.1). Catalysed by acetate kinase: L3V59_32140, L3V59_41555, L3V59_44055, L3V59_44110.

[Further reactions]
- Sulfoacetaldehyde => Acetyl phosphate + Sulfite. Sulfoacetaldehyde + Orthophosphate <=> Acetyl phosphate + Sulfite (R05651, EC 2.3.3.15). Catalysed by sulfoacetaldehyde acetyltransferase: xsc (L3V59_18735).
- L-Glutamate => 2-Oxoglutarate. L-Glutamate + NAD+ + H2O <=> 2-Oxoglutarate + Ammonia + NADH + H+ (R00243, EC 1.4.1.2). Catalysed by glutamate dehydrogenase: L3V59_23355.
- Taurine => Sulfoacetaldehyde. Taurine + H2O + 2 Ferricytochrome c <=> Sulfoacetaldehyde + Ammonia + 2 Ferrocytochrome c + 2 H+ (R01685, EC 1.4.2.-). Catalysed by taurine dehydrogenase small subunit: L3V59_18740; taurine dehydrogenase large subunit: L3V59_18685.
- Taurine => 5-L-Glutamyl-taurine. (5-L-Glutamyl)-peptide + Taurine <=> Peptide + 5-L-Glutamyl-taurine (R01687, EC 2.3.2.2). Catalysed by gamma-glutamyltranspeptidase / glutathione hydrolase: L3V59_38355, L3V59_15385, ggt (L3V59_16545), ggt (L3V59_19540), ggt (L3V59_24000).
- L-Alanine <=> Pyruvate. L-Alanine + NAD+ + H2O <=> Pyruvate + Ammonia + NADH + H+ (R00396, EC 1.4.1.1). Catalysed by alanine dehydrogenase: ald (L3V59_19890).

Name of this pathway: Taurine and hypotaurine metabolism - Burkholderia aenigmatica
KEGG pathway baen00430
Class: Metabolism > Metabolism of other amino acids

[Modules complete in this genome]
- Phosphate acetyltransferase-acetate kinase pathway, acetyl-CoA => acetate (M00579)
